Organism: Zea mays
Source: MapMan bin assignment (PLAZA 5.0)

Genes assigned to this bin (3):
- LOC103636185 (glutamate synthase 1 [NADH], chloroplastic)
- Zm00001eb295220
- LOC103651348 (glutamate synthase 1 [NADH], chloroplastic)

MapMan bin: Nutrient uptake > nitrogen assimilation > ammonium assimilation > glutamate synthase activities > NADH-dependent glutamate synthase (NADH-GOGAT)
Identifier: 25.1.4.2.2
Parent bin: Nutrient uptake > nitrogen assimilation > ammonium assimilation > glutamate synthase activities
